One subsystem of EMBL GEMs Propionimicrobium lymphophilum DSM 4903, a genome-scale metabolic model of Propionimicrobium lymphophilum DSM 4903: 3 reactions.
The model file names no subsystems; reactions are grouped by the subsystem or pathway that their identifiers have in BiGG, VMH, KEGG or MetaCyc, so a group may be only a fragment of its pathway.

reaction | equation | compartment | EC | gene rule | PMID
Galactose 1 phosphate uridylyltransferase | Alpha-D-Galactose 1-phosphate + H+ + UTP ⇌ Diphosphate + UDPgalactose | cytosol | 2.7.7.64 | - | -
Beta-glucuronidase (tryptophanyl) | H2O + Tryptophanyl-beta-D-glucuronide → D-Glucuronate + H+ + L-Tryptophan | cytosol | - | - | -
Glucuronosyltransferase (tryptophanyl) | L-Tryptophan + UDP-D-glucuronate ⇌ UDP + Tryptophanyl-beta-D-glucuronide | cytosol | - | - | -

Subsystem: Galactose metabolism